Organism: Enterococcus canis. Proteins placed by automatic annotation (unreviewed entries).

Member: thymidylate synthase (EC 2.1.1.45). Genes: thyA (RU97_GL000792, A0A1L8RHE7)
  dUMP + (6R)-5,10-methylene-5,6,7,8-tetrahydrofolate = 7,8-dihydrofolate + dTMP [RHEA:12104]

Pathway: dTTP biosynthesis (pyrimidine metabolism) in Enterococcus canis.
